Organism: Citrus sinensis
Source: PlantRegMap
Method: promoter scan with the factor's binding motif, no further support

Genes with the motif in their promoter (552):
orange1.1g019898m.g, orange1.1g001838m.g, orange1.1g037953m.g, orange1.1g048552m.g, orange1.1g043414m.g, orange1.1g004821m.g, orange1.1g043094m.g, orange1.1g036264m.g, orange1.1g046629m.g, orange1.1g046996m.g, orange1.1g034459m.g, orange1.1g039201m.g, orange1.1g037856m.g, orange1.1g013681m.g, orange1.1g041475m.g, orange1.1g042421m.g, orange1.1g020025m.g, orange1.1g038283m.g, orange1.1g011390m.g, orange1.1g006373m.g, orange1.1g002844m.g, orange1.1g017170m.g, orange1.1g016352m.g, orange1.1g047113m.g, orange1.1g046363m.g,
orange1.1g004089m.g, orange1.1g025027m.g, orange1.1g015952m.g, orange1.1g041249m.g, orange1.1g020406m.g, orange1.1g006751m.g, orange1.1g042080m.g, orange1.1g043045m.g, orange1.1g032035m.g, orange1.1g037601m.g, orange1.1g042291m.g, orange1.1g035055m.g, orange1.1g010474m.g, orange1.1g002866m.g, orange1.1g018120m.g, orange1.1g033744m.g, orange1.1g046310m.g, orange1.1g015967m.g, orange1.1g025251m.g, orange1.1g026974m.g, orange1.1g014829m.g, orange1.1g043870m.g, orange1.1g027579m.g, orange1.1g035828m.g, orange1.1g036520m.g,
orange1.1g043736m.g, orange1.1g038426m.g, orange1.1g026175m.g, orange1.1g028712m.g, orange1.1g042681m.g, orange1.1g047308m.g, orange1.1g031370m.g, orange1.1g017014m.g, orange1.1g010049m.g, orange1.1g019765m.g, orange1.1g048032m.g, orange1.1g045209m.g, orange1.1g045119m.g, orange1.1g030313m.g, orange1.1g000272m.g, orange1.1g036356m.g, orange1.1g015251m.g, orange1.1g027536m.g, orange1.1g029835m.g, orange1.1g047560m.g, orange1.1g025630m.g, orange1.1g039118m.g, orange1.1g012366m.g, orange1.1g037572m.g, orange1.1g038726m.g,
orange1.1g038124m.g, orange1.1g039355m.g, orange1.1g040314m.g, orange1.1g004810m.g, orange1.1g041141m.g, orange1.1g040634m.g, orange1.1g043106m.g, orange1.1g013165m.g, orange1.1g027413m.g, orange1.1g028481m.g, orange1.1g036422m.g, orange1.1g004535m.g, orange1.1g003411m.g, orange1.1g045333m.g, orange1.1g002780m.g, orange1.1g018814m.g, orange1.1g016887m.g, orange1.1g036290m.g, orange1.1g014371m.g, orange1.1g034649m.g, orange1.1g007529m.g, orange1.1g045303m.g, orange1.1g035449m.g, orange1.1g037221m.g, orange1.1g028615m.g,
orange1.1g015939m.g, orange1.1g006903m.g, orange1.1g009267m.g, orange1.1g032063m.g, orange1.1g039608m.g, orange1.1g040051m.g, orange1.1g043863m.g, orange1.1g014667m.g, orange1.1g041124m.g, orange1.1g013845m.g, orange1.1g012275m.g, orange1.1g038562m.g, orange1.1g004877m.g, orange1.1g016194m.g, orange1.1g042338m.g, orange1.1g036592m.g, orange1.1g020807m.g, orange1.1g048513m.g, orange1.1g048427m.g, orange1.1g009398m.g, orange1.1g024722m.g, orange1.1g032683m.g, orange1.1g035104m.g, orange1.1g001748m.g, orange1.1g044297m.g,
orange1.1g019200m.g, orange1.1g040582m.g, orange1.1g001801m.g, orange1.1g034687m.g, orange1.1g028153m.g, orange1.1g037825m.g, orange1.1g048635m.g, orange1.1g038902m.g, orange1.1g021845m.g, orange1.1g015764m.g, orange1.1g027319m.g, orange1.1g000515m.g, orange1.1g037151m.g, orange1.1g044216m.g, orange1.1g044993m.g, orange1.1g020729m.g, orange1.1g036746m.g, orange1.1g044564m.g, orange1.1g037951m.g, orange1.1g046248m.g, orange1.1g010979m.g, orange1.1g038450m.g, orange1.1g046394m.g, orange1.1g037220m.g, orange1.1g008876m.g,
orange1.1g021465m.g, orange1.1g031593m.g, orange1.1g032525m.g, orange1.1g038201m.g, orange1.1g012520m.g, orange1.1g046850m.g, orange1.1g010427m.g, orange1.1g037563m.g, orange1.1g048308m.g, orange1.1g014736m.g, orange1.1g026082m.g, orange1.1g034402m.g, orange1.1g029117m.g, orange1.1g019505m.g, orange1.1g042821m.g, orange1.1g037117m.g, orange1.1g026529m.g, orange1.1g033842m.g, orange1.1g018651m.g, orange1.1g034697m.g, orange1.1g043530m.g, orange1.1g004760m.g, orange1.1g014194m.g, orange1.1g024518m.g, orange1.1g047550m.g,
orange1.1g013132m.g, orange1.1g039482m.g, orange1.1g043545m.g, orange1.1g000727m.g, orange1.1g004279m.g, orange1.1g038898m.g, orange1.1g022100m.g, orange1.1g044349m.g, orange1.1g011643m.g, orange1.1g037326m.g, orange1.1g015489m.g, orange1.1g038294m.g, orange1.1g025588m.g, orange1.1g047178m.g, orange1.1g005075m.g, orange1.1g040313m.g, orange1.1g027919m.g, orange1.1g001383m.g, orange1.1g040963m.g, orange1.1g036252m.g, orange1.1g003192m.g, orange1.1g032053m.g, orange1.1g003211m.g, orange1.1g043014m.g, orange1.1g025581m.g,
orange1.1g016531m.g, orange1.1g002285m.g, orange1.1g043840m.g, orange1.1g010182m.g, orange1.1g039814m.g, orange1.1g030976m.g, orange1.1g035605m.g, orange1.1g010507m.g, orange1.1g004956m.g, orange1.1g043878m.g, orange1.1g024721m.g, orange1.1g005225m.g, orange1.1g043200m.g, orange1.1g008506m.g, orange1.1g032428m.g, orange1.1g042767m.g, orange1.1g032744m.g, orange1.1g046169m.g, orange1.1g035349m.g, orange1.1g031266m.g, orange1.1g046901m.g, orange1.1g035063m.g, orange1.1g040583m.g, orange1.1g038591m.g, orange1.1g045237m.g,
orange1.1g001733m.g, orange1.1g041279m.g, orange1.1g048203m.g, orange1.1g011457m.g, orange1.1g042458m.g, orange1.1g039040m.g, orange1.1g003584m.g, orange1.1g007799m.g, orange1.1g021066m.g, orange1.1g037350m.g, orange1.1g030868m.g, orange1.1g003154m.g, orange1.1g046083m.g, orange1.1g018402m.g, orange1.1g040200m.g, orange1.1g028863m.g, orange1.1g010346m.g, orange1.1g018003m.g, orange1.1g045473m.g, orange1.1g014693m.g, orange1.1g029954m.g, orange1.1g011789m.g, orange1.1g007656m.g, orange1.1g015094m.g, orange1.1g047417m.g,
orange1.1g014308m.g, orange1.1g035579m.g, orange1.1g039782m.g, orange1.1g045015m.g, orange1.1g044019m.g, orange1.1g039341m.g, orange1.1g016108m.g, orange1.1g029699m.g, orange1.1g048276m.g, orange1.1g003994m.g, orange1.1g046882m.g, orange1.1g044394m.g, orange1.1g040519m.g, orange1.1g010981m.g, orange1.1g044879m.g, orange1.1g041978m.g, orange1.1g013435m.g, orange1.1g044828m.g, orange1.1g002782m.g, orange1.1g009653m.g, orange1.1g006138m.g, orange1.1g044090m.g, orange1.1g047241m.g, orange1.1g020277m.g, orange1.1g006962m.g,
orange1.1g038663m.g, orange1.1g032372m.g, orange1.1g015731m.g, orange1.1g039238m.g, orange1.1g034532m.g, orange1.1g021957m.g, orange1.1g033207m.g, orange1.1g038185m.g, orange1.1g043025m.g, orange1.1g016581m.g, orange1.1g031208m.g, orange1.1g043494m.g, orange1.1g046391m.g, orange1.1g046732m.g, orange1.1g035008m.g, orange1.1g037097m.g, orange1.1g010418m.g, orange1.1g023873m.g, orange1.1g007088m.g, orange1.1g032654m.g, orange1.1g012262m.g, orange1.1g036907m.g, orange1.1g044163m.g, orange1.1g019804m.g, orange1.1g016967m.g,
orange1.1g041458m.g, orange1.1g042446m.g, orange1.1g024678m.g, orange1.1g006753m.g, orange1.1g012735m.g, orange1.1g035528m.g, orange1.1g044584m.g, orange1.1g046705m.g, orange1.1g019629m.g, orange1.1g032092m.g, orange1.1g038317m.g, orange1.1g048435m.g, orange1.1g028509m.g, orange1.1g044840m.g, orange1.1g036695m.g, orange1.1g048372m.g, orange1.1g010086m.g, orange1.1g045327m.g, orange1.1g032029m.g, orange1.1g038072m.g, orange1.1g036026m.g, orange1.1g047616m.g, orange1.1g043875m.g, orange1.1g037355m.g, orange1.1g035700m.g,
orange1.1g019759m.g, orange1.1g038103m.g, orange1.1g009883m.g, orange1.1g035654m.g, orange1.1g004666m.g, orange1.1g032227m.g, orange1.1g038307m.g, orange1.1g018362m.g, orange1.1g041937m.g, orange1.1g041503m.g, orange1.1g024203m.g, orange1.1g022603m.g, orange1.1g047344m.g, orange1.1g039515m.g, orange1.1g046345m.g, orange1.1g031939m.g, orange1.1g027409m.g, orange1.1g014901m.g, orange1.1g014679m.g, orange1.1g018965m.g, orange1.1g039776m.g, orange1.1g047900m.g, orange1.1g025926m.g, orange1.1g045166m.g, orange1.1g028997m.g,
orange1.1g046855m.g, orange1.1g034673m.g, orange1.1g039055m.g, orange1.1g033086m.g, orange1.1g019911m.g, orange1.1g034580m.g, orange1.1g034916m.g, orange1.1g045704m.g, orange1.1g040443m.g, orange1.1g025031m.g, orange1.1g037643m.g, orange1.1g043647m.g, orange1.1g035168m.g, orange1.1g040145m.g, orange1.1g019168m.g, orange1.1g042760m.g, orange1.1g024860m.g, orange1.1g000632m.g, orange1.1g034205m.g, orange1.1g034831m.g, orange1.1g033634m.g, orange1.1g002549m.g, orange1.1g019989m.g, orange1.1g033149m.g, orange1.1g040216m.g,
orange1.1g038316m.g, orange1.1g036191m.g, orange1.1g036719m.g, orange1.1g020001m.g, orange1.1g020233m.g, orange1.1g033530m.g, orange1.1g042696m.g, orange1.1g044849m.g, orange1.1g020801m.g, orange1.1g011578m.g, orange1.1g040841m.g, orange1.1g002901m.g, orange1.1g044737m.g, orange1.1g010223m.g, orange1.1g029930m.g, orange1.1g047929m.g, orange1.1g020314m.g, orange1.1g009152m.g, orange1.1g018874m.g, orange1.1g009933m.g, orange1.1g012080m.g, orange1.1g046733m.g, orange1.1g012827m.g, orange1.1g046741m.g, orange1.1g004728m.g,
orange1.1g044670m.g, orange1.1g034540m.g, orange1.1g042102m.g, orange1.1g043424m.g, orange1.1g043239m.g, orange1.1g047227m.g, orange1.1g028524m.g, orange1.1g004330m.g, orange1.1g037531m.g, orange1.1g011407m.g, orange1.1g048590m.g, orange1.1g025306m.g, orange1.1g036782m.g, orange1.1g046013m.g, orange1.1g040365m.g, orange1.1g048139m.g, orange1.1g046458m.g, orange1.1g038031m.g, orange1.1g010547m.g, orange1.1g038650m.g, orange1.1g022907m.g, orange1.1g043673m.g, orange1.1g042075m.g, orange1.1g022553m.g, orange1.1g002310m.g,
orange1.1g039532m.g, orange1.1g032338m.g, orange1.1g039487m.g, orange1.1g033511m.g, orange1.1g038867m.g, orange1.1g032494m.g, orange1.1g045863m.g, orange1.1g040162m.g, orange1.1g024768m.g, orange1.1g031187m.g, orange1.1g036823m.g, orange1.1g016995m.g, orange1.1g004265m.g, orange1.1g042608m.g, orange1.1g017751m.g, orange1.1g042888m.g, orange1.1g014247m.g, orange1.1g046919m.g, orange1.1g034767m.g, orange1.1g046681m.g, orange1.1g033067m.g, orange1.1g036243m.g, orange1.1g013792m.g, orange1.1g029238m.g, orange1.1g016056m.g,
orange1.1g002125m.g, orange1.1g020597m.g, orange1.1g039972m.g, orange1.1g043245m.g, orange1.1g048173m.g, orange1.1g034330m.g, orange1.1g019873m.g, orange1.1g018021m.g, orange1.1g048514m.g, orange1.1g021451m.g, orange1.1g025126m.g, orange1.1g013798m.g, orange1.1g019536m.g, orange1.1g047038m.g, orange1.1g022645m.g, orange1.1g034202m.g, orange1.1g020089m.g, orange1.1g039676m.g, orange1.1g007042m.g, orange1.1g038776m.g, orange1.1g045736m.g, orange1.1g047557m.g, orange1.1g015111m.g, orange1.1g043454m.g, orange1.1g040864m.g,
orange1.1g020265m.g, orange1.1g039018m.g, orange1.1g034425m.g, orange1.1g010093m.g, orange1.1g047747m.g, orange1.1g020953m.g, orange1.1g043803m.g, orange1.1g048728m.g, orange1.1g001559m.g, orange1.1g032801m.g, orange1.1g040748m.g, orange1.1g007073m.g, orange1.1g034139m.g, orange1.1g005522m.g, orange1.1g038167m.g, orange1.1g012104m.g, orange1.1g037924m.g, orange1.1g045610m.g, orange1.1g047025m.g, orange1.1g037235m.g, orange1.1g039733m.g, orange1.1g043351m.g, orange1.1g047816m.g, orange1.1g040260m.g, orange1.1g034432m.g,
orange1.1g035108m.g, orange1.1g039542m.g, orange1.1g037883m.g, orange1.1g045628m.g, orange1.1g021727m.g, orange1.1g038599m.g, orange1.1g039649m.g, orange1.1g024953m.g, orange1.1g006859m.g, orange1.1g043309m.g, orange1.1g023054m.g, orange1.1g030939m.g, orange1.1g009120m.g, orange1.1g041195m.g, orange1.1g037740m.g, orange1.1g040945m.g, orange1.1g048598m.g, orange1.1g044558m.g, orange1.1g037433m.g, orange1.1g026423m.g, orange1.1g043978m.g, orange1.1g006771m.g, orange1.1g003309m.g, orange1.1g014420m.g, orange1.1g010537m.g,
orange1.1g017122m.g, orange1.1g031653m.g, orange1.1g044080m.g, orange1.1g031659m.g, orange1.1g042864m.g, orange1.1g021184m.g, orange1.1g008917m.g, orange1.1g033685m.g, orange1.1g033461m.g, orange1.1g021421m.g, orange1.1g044678m.g, orange1.1g044307m.g, orange1.1g048693m.g, orange1.1g039290m.g, orange1.1g036221m.g, orange1.1g045754m.g, orange1.1g035583m.g, orange1.1g002978m.g, orange1.1g034669m.g, orange1.1g017213m.g, orange1.1g031951m.g, orange1.1g040170m.g, orange1.1g031209m.g, orange1.1g043596m.g, orange1.1g037860m.g,
orange1.1g036651m.g, orange1.1g027198m.g

Regulon: orange1.1g023215m.g targets
